L-histidine biosynthesis in endosymbiont of Tevnia jerichonana (vent Tica)

Class: Amino-acid biosynthesis. Proteins placed by automatic annotation (unreviewed entries).

Sub-pathway: L-histidine from 5-phospho-alpha-D-ribose 1-diphosphate
Step 1 of 9: ATP phosphoribosyltransferase (EC 2.4.2.17). Genes: hisG (TevJSym_ag00190, G2FDV7)
  1-(5-phospho-beta-D-ribosyl)-ATP + diphosphate = 5-phospho-alpha-D-ribose 1-diphosphate + ATP [RHEA:18473]
Step 2 of 9: phosphoribosyl-ATP diphosphatase (EC 3.6.1.31). Genes: hisE (TevJSym_bh00270, G2FIY7)
  1-(5-phospho-beta-D-ribosyl)-ATP + H2O = 1-(5-phospho-beta-D-ribosyl)-5'-AMP + diphosphate + H(+) [RHEA:22828]
Step 3 of 9: phosphoribosyl-AMP cyclohydrolase (EC 3.5.4.19); phosphoribosyl-ATP diphosphatase (EC 3.6.1.31). Genes: hisI (TevJSym_bh00260, G2FIY6)
  1-(5-phospho-beta-D-ribosyl)-5'-AMP + H2O = 1-(5-phospho-beta-D-ribosyl)-5-[(5-phospho-beta-D-ribosylamino)methylideneamino]imidazole-4-carboxamide [RHEA:20049]
  1-(5-phospho-beta-D-ribosyl)-ATP + H2O = 1-(5-phospho-beta-D-ribosyl)-5'-AMP + diphosphate + H(+) [RHEA:22828]
Step 4 of 9: 1-(5-phosphoribosyl)-5-[(5-phosphoribosylamino)methylideneamino]imidazole-4-carboxamide isomerase (EC 5.3.1.16). Genes: hisA (TevJSym_bh00240, G2FIY4)
  1-(5-phospho-beta-D-ribosyl)-5-[(5-phospho-beta-D-ribosylamino)methylideneamino]imidazole-4-carboxamide = 5-[(5-phospho-1-deoxy-D-ribulos-1-ylimino)methylamino]-1-(5-phospho-beta-D-ribosyl)imidazole-4-carboxamide [RHEA:15469]
Step 5 of 9: imidazole glycerol-phosphate synthase (EC 4.3.2.10). Genes: hisF (TevJSym_bh00250, G2FIY5)
  5-[(5-phospho-1-deoxy-D-ribulos-1-ylimino)methylamino]-1-(5-phospho-beta-D-ribosyl)imidazole-4-carboxamide + L-glutamine = D-erythro-1-(imidazol-4-yl)glycerol 3-phosphate + 5-amino-1-(5-phospho-beta-D-ribosyl)imidazole-4-carboxamide + L-glutamate + H(+) [RHEA:24793]
Step 5 of 9: imidazole glycerol-phosphate synthase (EC 4.3.2.10); glutaminase (EC 3.5.1.2). Genes: hisH (TevJSym_bh00230, G2FIY3)
  5-[(5-phospho-1-deoxy-D-ribulos-1-ylimino)methylamino]-1-(5-phospho-beta-D-ribosyl)imidazole-4-carboxamide + L-glutamine = D-erythro-1-(imidazol-4-yl)glycerol 3-phosphate + 5-amino-1-(5-phospho-beta-D-ribosyl)imidazole-4-carboxamide + L-glutamate + H(+) [RHEA:24793]
  L-glutamine + H2O = L-glutamate + NH4(+) [RHEA:15889]
Step 6 of 9: imidazoleglycerol-phosphate dehydratase (EC 4.2.1.19). Genes: hisB (TevJSym_bh00220, G2FIY2)
  D-erythro-1-(imidazol-4-yl)glycerol 3-phosphate = 3-(imidazol-4-yl)-2-oxopropyl phosphate + H2O [RHEA:11040]
Step 7 of 9: histidinol-phosphate transaminase (EC 2.6.1.9). Genes: hisC (TevJSym_ad01440, G2FD30), hisC (TevJSym_ag00170, G2FDV5)
  L-histidinol phosphate + 2-oxoglutarate = 3-(imidazol-4-yl)-2-oxopropyl phosphate + L-glutamate [RHEA:23744]
Step 9 of 9: histidinol dehydrogenase (EC 1.1.1.23). Genes: hisD (TevJSym_ag00180, G2FDV6)
  L-histidinol + 2 NAD(+) + H2O = L-histidine + 2 NADH + 3 H(+) [RHEA:20641]

Not placed at a step:
Other members. Genes: hisZ (TevJSym_bl00150, G2FJ94)
